L-kynurenine degradation in Ruegeria marina

Class: Amino-acid degradation. Proteins placed by automatic annotation (unreviewed entries).

Sub-pathway: L-alanine and anthranilate from L-kynurenine
Step 1 of 1: kynureninase (EC 3.7.1.3). Genes: kynU (SAMN04488239_11529, A0A1G7AR09)
  L-kynurenine + H2O = anthranilate + L-alanine + H(+) [RHEA:16813]
  3-hydroxy-L-kynurenine + H2O = 3-hydroxyanthranilate + L-alanine + H(+) [RHEA:25143]
